Organism: Candidatus Thioglobus autotrophicus. Proteins placed by automatic annotation (unreviewed entries).

Other members. Genes: acpP (SP60_07840, A0A0M3TUK9)

Pathway: KDO(2)-lipid A biosynthesis (glycolipid biosynthesis) in Candidatus Thioglobus autotrophicus.
